Fructose and mannose metabolism in Kluyveromyces marxianus
Subsystem of kma (Kluyveromyces_marxianus-GEM), a genome-scale metabolic model of Kluyveromyces marxianus. It holds 11 reactions and 13 genes.

reaction | equation | compartment | EC | gene rule | PMID
R02568: D-Fructose 1-phosphate D-glyceraldehyde-3-phosphate-lyase | D-fructose 1-phosphate <=> D-glyceraldehyde + dihydroxyacetone phosphate | cytoplasm | 4.1.2.13 | FBA1_KLMA_40388 | -
00293: R02262 C3 (L-Fuculose1-phosphate<=>Glyceronephosphate+(S)-Lactaldehyde) | L-fuculose 1-phosphate <=> (S)-lactaldehyde + dihydroxyacetone phosphate | cytoplasm | - | mug14_KLMA_30086 | -
00830: R00875 C3 (D-Sorbitol+NAD+<=>D-Fructose+NADH+H+) | D-glucitol + NAD <=> D-fructose + H+ + NADH | cytoplasm | - | XYL2_KLMA_70044 | -
00856: R00867 C3 (ATP+D-Fructose=>ADP+beta-D-Fructose6-phosphate) | ATP + D-fructose => ADP + beta-D-fructose 6-phosphate | cytoplasm | - | HXK1_KLMA_60412 | -
01184: R01819 C3 (D-Mannose6-phosphate<=>beta-D-Fructose6-phosphate) | D-mannose 6-phosphate <=> beta-D-fructose 6-phosphate | cytoplasm | - | PMI40_KLMA_50384 | -
01206: R02732 C3 (ATP+beta-D-Fructose6-phosphate=>ADP+beta-D-Fructose2,6-bisphosphate) | ATP + beta-D-fructose 6-phosphate => ADP + beta-D-fructose 2,6-bisphosphate | cytoplasm | - | KLMA_50193 or PFK26_KLMA_80153 or PFK27_KLMA_70159 | -
00381: R02731 C3 (beta-D-Fructose2,6-bisphosphate+H2O=>beta-D-Fructose6-phosphate+Orthophosphate) | beta-D-fructose 2,6-bisphosphate + H2O => beta-D-fructose 6-phosphate + phosphate | cytoplasm | - | FBP26_KLMA_50258 or KLMA_50193 | -
00843: R01326 C3 (ATP+D-Mannose=>ADP+D-Mannose6-phosphate) | ATP + D-mannose => ADP + D-mannose 6-phosphate | cytoplasm | - | HXK1_KLMA_60412 | -
01354: R01818 C3 (D-Mannose6-phosphate<=>D-Mannose1-phosphate) | D-mannose 6-phosphate <=> D-mannose 1-phosphate | cytoplasm | - | SEC53_KLMA_70034 | -
00649: R00885 C3 (GTP+D-Mannose1-phosphate=>Diphosphate+GDP-mannose) | D-mannose 1-phosphate + GTP => diphosphate + GDP-alpha-D-mannose | cytoplasm | - | MPG1_KLMA_70082 | -
01591: R00887 C3 (GDP-mannose<=>GDP+Mannan) | GDP-alpha-D-mannose <=> GDP + mannan | cytoplasm | - | ANP1_KLMA_10707 or VAN1_KLMA_80049 | -